MapMan bin: Carbohydrate metabolism > starch metabolism > biosynthesis > ADP-glucose pyrophosphorylase complex > large subunit APL
Species: Oryza sativa Japonica Group
Database: MapMan bin assignment (MapMan store resource 541)
Identifier: 3.2.2.3.1
Parent bin: Carbohydrate metabolism > starch metabolism > biosynthesis > ADP-glucose pyrophosphorylase complex

Genes assigned to this bin (4):
- LOC4326594 (glucose-1-phosphate adenylyltransferase large subunit 2, cytosolic-like)
- LOC4334020 (glucose-1-phosphate adenylyltransferase large subunit 1, chloroplastic/amyloplastic-like)
- LOC4339718 (glucose-1-phosphate adenylyltransferase large subunit 3, chloroplastic/amyloplastic-like)
- LOC4342819 (glucose-1-phosphate adenylyltransferase large subunit 4, chloroplastic/amyloplastic-like)
